Urea cycle in Talaromyces islandicus

Class: Nitrogen metabolism. Proteins placed by automatic annotation (unreviewed entries).

Sub-pathway: L-ornithine and urea from L-arginine
Step 1 of 1: arginase (EC 3.5.3.1). Genes: argA (PISL3812_02969, A0A0U1LT61)
  L-arginine + H2O = urea + L-ornithine [RHEA:20569]
